Glycerolipid metabolism in Oriolus oriolus

Class: Lipid metabolism. Proteins placed by automatic annotation (unreviewed entries).

Member: diacylglycerol kinase (ATP) (EC 2.7.1.107). Genes: Dgkd (ORIORI_R04971, A0A7L1PA25)
  a 1,2-diacyl-sn-glycerol + ATP = a 1,2-diacyl-sn-glycero-3-phosphate + ADP + H(+) [RHEA:10272]
  1,2-di-(9Z-octadecenoyl)-sn-glycerol + ATP = 1,2-di-(9Z-octadecenoyl)-sn-glycero-3-phosphate + ADP + H(+) [RHEA:40327]
Member: diacylglycerol kinase (ATP) (EC 2.7.1.107). Genes: Dgki (ORIORI_R03332, A0A7L1PWS4)
  a 1,2-diacyl-sn-glycerol + ATP = a 1,2-diacyl-sn-glycero-3-phosphate + ADP + H(+) [RHEA:10272]
  1,2-di-(9Z-octadecenoyl)-sn-glycerol + ATP = 1,2-di-(9Z-octadecenoyl)-sn-glycero-3-phosphate + ADP + H(+) [RHEA:40327]
  1-octadecanoyl-2-(5Z,8Z,11Z,14Z-eicosatetraenoyl)-sn-glycerol + ATP = 1-octadecanoyl-2-(5Z,8Z,11Z,14Z-eicosatetraenoyl)-sn-glycero-3-phosphate + ADP + H(+) [RHEA:40323]
Member: diacylglycerol kinase (ATP) (EC 2.7.1.107); alkylglycerol kinase (EC 2.7.1.93). Genes: Dgkq (ORIORI_R01397, A0A7L1PUK2)
  a 1,2-diacyl-sn-glycerol + ATP = a 1,2-diacyl-sn-glycero-3-phosphate + ADP + H(+) [RHEA:10272]
  1,2-di-(9Z-octadecenoyl)-sn-glycerol + ATP = 1,2-di-(9Z-octadecenoyl)-sn-glycero-3-phosphate + ADP + H(+) [RHEA:40327]
  1-octadecanoyl-2-(5Z,8Z,11Z,14Z-eicosatetraenoyl)-sn-glycerol + ATP = 1-octadecanoyl-2-(5Z,8Z,11Z,14Z-eicosatetraenoyl)-sn-glycero-3-phosphate + ADP + H(+) [RHEA:40323]
  1-O-hexadecyl-2-acetyl-sn-glycerol + ATP = 1-O-hexadecyl-2-acetyl-sn-glycero-3-phosphate + ADP + H(+) [RHEA:41676]
  1-O-hexadecyl-sn-glycerol + ATP = 1-O-hexadecyl-sn-glycero-3-phosphate + ADP + H(+) [RHEA:41672]
  1-O-alkyl-2-acyl-sn-glycerol + ATP = 1-O-alkyl-2-acyl-sn-glycero-3-phosphate + ADP + H(+) [RHEA:44072]
  a 1-O-alkyl-sn-glycerol + ATP = a 1-O-alkyl-sn-glycero-3-phosphate + ADP + H(+) [RHEA:16937]
Member: diacylglycerol kinase (ATP) (EC 2.7.1.107). Genes: Dgkb_1 (ORIORI_R01339, A0A7L1PP53)
  a 1,2-diacyl-sn-glycerol + ATP = a 1,2-diacyl-sn-glycero-3-phosphate + ADP + H(+) [RHEA:10272]
  1,2-di-(9Z-octadecenoyl)-sn-glycerol + ATP = 1,2-di-(9Z-octadecenoyl)-sn-glycero-3-phosphate + ADP + H(+) [RHEA:40327]
  1-octadecanoyl-2-(5Z,8Z,11Z,14Z-eicosatetraenoyl)-sn-glycerol + ATP = 1-octadecanoyl-2-(5Z,8Z,11Z,14Z-eicosatetraenoyl)-sn-glycero-3-phosphate + ADP + H(+) [RHEA:40323]
  1,2-didecanoyl-sn-glycerol + ATP = 1,2-didecanoyl-sn-glycero-3-phosphate + ADP + H(+) [RHEA:43428]
Member: diacylglycerol kinase (ATP) (EC 2.7.1.107). Genes: Dgke (ORIORI_R14002, A0A7L1PFN1)
  a 1,2-diacyl-sn-glycerol + ATP = a 1,2-diacyl-sn-glycero-3-phosphate + ADP + H(+) [RHEA:10272]
  1,2-di-(9Z-octadecenoyl)-sn-glycerol + ATP = 1,2-di-(9Z-octadecenoyl)-sn-glycero-3-phosphate + ADP + H(+) [RHEA:40327]
  1-octadecanoyl-2-(9Z,12Z)-octadecadienoyl-sn-glycerol + ATP = 1-octadecanoyl-2-(9Z,12Z-octadecadienoyl)-sn-glycero-3-phosphate + ADP + H(+) [RHEA:40339]
  1-eicosanoyl-2-(5Z,8Z,11Z,14Z)-eicosatetraenoyl-sn-glycerol + ATP = 1-eicosanoyl-2-(5Z,8Z,11Z,14Z)-eicosatetraenoyl-sn-glycero-3-phosphate + ADP + H(+) [RHEA:40331]
  1-hexadecanoyl-2-(5Z,8Z,11Z,14Z-eicosatetraenoyl)-sn-glycerol + ATP = 1-hexadecanoyl-2-(5Z,8Z,11Z,14Z-eicosatetraenoyl)-sn-glycero-3-phosphate + ADP + H(+) [RHEA:40335]
  1,2-di-(5Z,8Z,11Z,14Z)-eicosatetraenoyl-sn-glycerol + ATP = 1,2-di-(5Z,8Z,11Z,14Z)-eicosatetraenoyl-sn-glycero-3-phosphate + ADP + H(+) [RHEA:40351]
  1,2-di-(9Z,12Z-octadecadienoyl)-sn-glycerol + ATP = 1,2-di-(9Z,12Z-octadecadienoyl)-sn-glycero-3-phosphate + ADP + H(+) [RHEA:40355]
Member: diacylglycerol kinase (ATP) (EC 2.7.1.107); acylglycerol kinase (EC 2.7.1.94); ceramide kinase (EC 2.7.1.138). Genes: Agk (ORIORI_R03333, A0A7L1PTU0)
  a 1,2-diacyl-sn-glycerol + ATP = a 1,2-diacyl-sn-glycero-3-phosphate + ADP + H(+) [RHEA:10272]
  1,2-di-(9Z-octadecenoyl)-sn-glycerol + ATP = 1,2-di-(9Z-octadecenoyl)-sn-glycero-3-phosphate + ADP + H(+) [RHEA:40327]
  1-(9Z-octadecenoyl)-sn-glycerol + ATP = 1-(9Z-octadecenoyl)-sn-glycero-3-phosphate + ADP + H(+) [RHEA:41079]
  1-hexadecanoyl-sn-glycerol + ATP = 1-hexadecanoyl-sn-glycero-3-phosphate + ADP + H(+) [RHEA:43308]
  N-(hexanoyl)sphing-4-enine + ATP = N-hexanoylsphing-4-enine 1-phosphate + ADP + H(+) [RHEA:43312]
  2-(5Z,8Z,11Z,14Z-eicosatetraenoyl)-glycerol + ATP = 2-(5Z,8Z,11Z,14Z-eicosatetraenoyl)-sn-glycero-3-phosphate + ADP + H(+) [RHEA:43316]
  a 2-acylglycerol + ATP = a 2-acyl-sn-glycerol 3-phosphate + ADP + H(+) [RHEA:39847]
  a monoacylglycerol + ATP = a monoacyl-sn-glycero-3-phosphate + ADP + H(+) [RHEA:19293]
  an N-acylsphing-4-enine + ATP = an N-acylsphing-4-enine 1-phosphate + ADP + H(+) [RHEA:17929]
  a 1-acyl-sn-glycerol + ATP = a 1-acyl-sn-glycero-3-phosphate + ADP + H(+) [RHEA:33747]
  1-(5Z,8Z,11Z,14Z-eicosatetraenoyl)-sn-glycerol + ATP = 1-(5Z,8Z,11Z,14Z-eicosatetraenoyl)-sn-glycero-3-phosphate + ADP + H(+) [RHEA:43328]
Member: diacylglycerol kinase (ATP) (EC 2.7.1.107). Genes: Dgkh (ORIORI_R12570, A0A7L1Q4D4)
  1,2-di-(9Z-octadecenoyl)-sn-glycerol + ATP = 1,2-di-(9Z-octadecenoyl)-sn-glycero-3-phosphate + ADP + H(+) [RHEA:40327]
  a 1,2-diacyl-sn-glycerol + ATP = a 1,2-diacyl-sn-glycero-3-phosphate + ADP + H(+) [RHEA:10272]
Member: diacylglycerol kinase (ATP) (EC 2.7.1.107). Genes: Dgkb_0 (ORIORI_R12772, A0A7L1PFN5)
  1,2-di-(9Z-octadecenoyl)-sn-glycerol + ATP = 1,2-di-(9Z-octadecenoyl)-sn-glycero-3-phosphate + ADP + H(+) [RHEA:40327]
  a 1,2-diacyl-sn-glycerol + ATP = a 1,2-diacyl-sn-glycero-3-phosphate + ADP + H(+) [RHEA:10272]
  1-octadecanoyl-2-(5Z,8Z,11Z,14Z-eicosatetraenoyl)-sn-glycerol + ATP = 1-octadecanoyl-2-(5Z,8Z,11Z,14Z-eicosatetraenoyl)-sn-glycero-3-phosphate + ADP + H(+) [RHEA:40323]
  1,2-didecanoyl-sn-glycerol + ATP = 1,2-didecanoyl-sn-glycero-3-phosphate + ADP + H(+) [RHEA:43428]
Member: diacylglycerol kinase (ATP) (EC 2.7.1.107); alkylglycerol kinase (EC 2.7.1.93). Genes: Dgkz (ORIORI_R14498, A0A7L1PQR0)
  1,2-di-(9Z-octadecenoyl)-sn-glycerol + ATP = 1,2-di-(9Z-octadecenoyl)-sn-glycero-3-phosphate + ADP + H(+) [RHEA:40327]
  a 1,2-diacyl-sn-glycerol + ATP = a 1,2-diacyl-sn-glycero-3-phosphate + ADP + H(+) [RHEA:10272]
  1-octadecanoyl-2-(5Z,8Z,11Z,14Z-eicosatetraenoyl)-sn-glycerol + ATP = 1-octadecanoyl-2-(5Z,8Z,11Z,14Z-eicosatetraenoyl)-sn-glycero-3-phosphate + ADP + H(+) [RHEA:40323]
  1,2-didecanoyl-sn-glycerol + ATP = 1,2-didecanoyl-sn-glycero-3-phosphate + ADP + H(+) [RHEA:43428]
  1-O-alkyl-2-acyl-sn-glycerol + ATP = 1-O-alkyl-2-acyl-sn-glycero-3-phosphate + ADP + H(+) [RHEA:44072]
  a 1-O-alkyl-sn-glycerol + ATP = a 1-O-alkyl-sn-glycero-3-phosphate + ADP + H(+) [RHEA:16937]
  1-O-hexadecyl-sn-glycerol + ATP = 1-O-hexadecyl-sn-glycero-3-phosphate + ADP + H(+) [RHEA:41672]
  1-O-hexadecyl-2-acetyl-sn-glycerol + ATP = 1-O-hexadecyl-2-acetyl-sn-glycero-3-phosphate + ADP + H(+) [RHEA:41676]
  1-O-hexadecyl-2-(9Z-octadecenoyl)-sn-glycerol + ATP = 1-O-hexadecyl-2-(9Z-octadecenoyl)-sn-glycero-3-phosphate + ADP + H(+) [RHEA:40407]
  1-O-hexadecyl-2-(5Z,8Z,11Z,14Z-eicosatetraenoyl)-sn-glycerol + ATP = 1-O-hexadecyl-2-(5Z,8Z,11Z,14Z-eicosatetraenoyl)-sn-glycero-3-phosphate + ADP + H(+) [RHEA:40403]
  1-hexadecanoyl-2-(9Z-octadecenoyl)-sn-glycerol + ATP = 1-hexadecanoyl-2-(9Z-octadecenoyl)-sn-glycero-3-phosphate + ADP + H(+) [RHEA:43416]
  1-hexadecanoyl-2-(5Z,8Z,11Z,14Z-eicosatetraenoyl)-sn-glycerol + ATP = 1-hexadecanoyl-2-(5Z,8Z,11Z,14Z-eicosatetraenoyl)-sn-glycero-3-phosphate + ADP + H(+) [RHEA:40335]
  1,2-di-(5Z,8Z,11Z,14Z)-eicosatetraenoyl-sn-glycerol + ATP = 1,2-di-(5Z,8Z,11Z,14Z)-eicosatetraenoyl-sn-glycero-3-phosphate + ADP + H(+) [RHEA:40351]
  1-eicosanoyl-2-(5Z,8Z,11Z,14Z)-eicosatetraenoyl-sn-glycerol + ATP = 1-eicosanoyl-2-(5Z,8Z,11Z,14Z)-eicosatetraenoyl-sn-glycero-3-phosphate + ADP + H(+) [RHEA:40331]
  1-octadecanoyl-2-(4Z,7Z,10Z,13Z,16Z,19Z-docosahexaenoyl)-sn-glycerol + ATP = 1-octadecanoyl-2-(4Z,7Z,10Z,13Z,16Z,19Z-docosahexaenoyl)-sn-glycero-3-phosphate + ADP + H(+) [RHEA:40359]
  1-octadecanoyl-2-(9Z-octadecenoyl)-sn-glycerol + ATP = 1-octadecanoyl-2-(9Z-octadecenoyl)-sn-glycero-3-phosphate + ADP + H(+) [RHEA:43424]
  1-(9Z-octadecenoyl)-2-hexadecanoyl-sn-glycerol + ATP = 1-(9Z)-octadecenoyl-2-hexadecanoyl-sn-glycero-3-phosphate + ADP + H(+) [RHEA:43420]
  1,2-ditetradecanoyl-sn-glycerol + ATP = 1,2-ditetradecanoyl-sn-glycero-3-phosphate + ADP + H(+) [RHEA:43444]
